Pathway: Integrin signaling - Alligator mississippiensis (American alligator)
KEGG pathway amj04518
Organism: Alligator mississippiensis (American alligator) (Eukaryotes > Animals > Reptiles > Crocodylia)
Genes are placed on KEGG's reference pathway by orthology. The organism may not use every step.

[Interactions and regulation (reference wiring, genes placed by orthology)]
  LAMC3 group (LAMC3, LAMB4, LAMA2, LAMA1, LAMA3, LAMA5, LAMA4, LAMB1, LAMB2, LAMB3, LAMC1, LAMC2, 102565881 [LAMB2]) activates the complex of ITGB1 + ITGA3.
  VCAM1 activates the complex of ITGA9 + ITGB1.
  FN1 activates the complex of ITGB1 + ITGA5.
  FN1 activates the complex of ITGAV + ITGB1.
  COL1A1 group (COL1A1, COL1A2, COL2A1, COL4A6, COL4A5, COL4A1, COL4A4, COL4A3, COL4A2, COL6A1, COL6A2, COL6A6, COL6A3, COL9A1, COL9A3, COL9A2, 102569986 [COL6A]) activates the complex of ITGB1 + ITGA1.
  LAMC3 group activates the complex of ITGB1 + ITGA1.
  COL1A1 group activates the complex of ITGA2 + ITGB1.
  LAMC3 group activates the complex of ITGA2 + ITGB1.
  CHAD activates the complex of ITGA2 + ITGB1.
  RELN activates the complex of ITGB1 + ITGA3.
  THBS4 group (THBS4, THBS2, COMP, THBS3, THBS1) activates the complex of ITGB1 + ITGA3.
  LAMC3 group activates the complex of ITGB1 + ITGA6.
  SPP1 activates the complex of ITGA9 + ITGB1.
  TNXB group (TNXB, TNN, TNR, TNC) activates the complex of ITGA9 + ITGB1.
  VCAM1 activates the complex of ITGB1 + ITGA4.
  MADCAM1 activates the complex of ITGB1 + ITGA4.
  CDH1/102576711 [CDH1] activates ITGAE.
  ICAM2 activates the complex of ITGAL + ITGB2.
  C3/102566534 [C3] activates the complex of ITGAM + ITGB2.
  FGA/FGB/FGG activates the complex of ITGAM + ITGB2.
  FN1 activates the complex of ITGA8 + ITGB1.
  VTN activates the complex of ITGA8 + ITGB1.
  TNXB group activates the complex of ITGA8 + ITGB1.
  FBN1 activates the complex of ITGB1 + ITGA5.
  DSPP activates the complex of ITGB1 + ITGA5.
  SPP1 activates the complex of ITGB1 + ITGA5.
  THBS4 group activates the complex of ITGB1 + ITGA5.
  SPP1 activates the complex of ITGAV + ITGB1.
  VTN activates the complex of ITGAV + ITGB1.
  VTN activates the complex of ITGAV + ITGB3.
  FN1 activates the complex of ITGAV + ITGB3.
  VWF activates the complex of ITGAV + ITGB3.
  SPP1 activates the complex of ITGAV + ITGB3.
  COL1A1 group activates the complex of ITGA10 + ITGB1.
  COL1A1 group activates the complex of ITGA11 + ITGB1.
  LAMC3 group activates the complex of ITGB1 + ITGA7.
  LAMC3 group activates the complex of ITGA6 + ITGB4.
  FN1 activates ITGA4.
  FN1 activates the complex of ITGB1 + ITGA4.
  SPP1 activates the complex of ITGB1 + ITGA4.
  THBS4 group activates the complex of ITGB1 + ITGA4.
  MADCAM1 activates ITGA4.
  VCAM1 activates ITGA4.
  C3/102566534 [C3] activates ITGB2.
  FGA/FGB/FGG activates ITGB2.
  VCAM1 activates ITGB2.
  FGA/FGB/FGG activates ITGB2.
  The complex of NPNT + FREM2/FREM1 + FRAS1 activates the complex of ITGA8 + ITGB1.
  FN1 activates the complex of ITGA2B + ITGB3.
  VWF activates the complex of ITGA2B + ITGB3.
  THBS4 group activates the complex of ITGA2B + ITGB3.
  FGA/FGB/FGG activates the complex of ITGA2B + ITGB3.
  THBS4 group activates the complex of ITGAV + ITGB3.
  VTN activates the complex of ITGAV + ITGB5.
  IBSP activates the complex of ITGAV + ITGB5.
  SPP1 activates the complex of ITGAV + ITGB5.
  DMP1 activates the complex of ITGAV + ITGB3.
  FGA/FGB/FGG activates the complex of ITGAV + ITGB3.
  TGFB1 activates the complex of ITGAV + ITGB5.
  SPP1 activates ITGA4.
  FN1 activates ITGB2.
  VTN activates the complex of ITGA2B + ITGB3.
  FN1 activates the complex of ITGB6 + ITGAV.
  TNXB group activates the complex of ITGB6 + ITGAV.
  FN1 activates the complex of ITGB8 + ITGAV.
  DSPP activates the complex of ITGB6 + ITGAV.
  TGFB1 activates the complex of ITGB6 + ITGAV.
  TGFB1 activates the complex of ITGB8 + ITGAV.
  CHAD group (LAMC3, CHAD, COL1A1, COL1A2, COL2A1, COL4A6, COL4A5, COL4A1, COL4A4, COL4A3, COL4A2, COL6A1, COL6A2, COL6A6, COL6A3, COL9A1, COL9A3, COL9A2, THBS4, THBS2, COMP, THBS3, FREM2, FREM1, DMP1, DSPP, FBN1, FGA, FGB, FGG, LAMB4, FN1, NPNT, LAMA2, LAMA1, TNXB, TNN, TNR, TNC, IBSP, ICAM2, LAMA3, LAMA5, LAMA4, LAMB1, LAMB2, LAMB3, LAMC1, LAMC2, RELN, SPP1, TGFB1, THBS1, C3, VCAM1, VTN, VWF, FRAS1, MADCAM1, CDH1, 102569986 [COL6A], 102565881 [LAMB2], 102566534 [C3], 102576711 [CDH1]) activates the complex of ITGB1 group (ITGB1, ITGB2, ITGB3, ITGB4, ITGB5, ITGB6, ITGB8) + ITGA11 group (ITGA11, ITGA6, ITGA1, ITGA2, ITGA2B, ITGA3, ITGA4, ITGA5, ITGA7, ITGA9, ITGAE, ITGAL, ITGAM, ITGAV, ITGA10, ITGA8).
  The complex of ITGB1 group + ITGA11 group activates FLNA/FLNB, TLN2/TLN1, VCL, PXN, ACTN4/ACTN1, FERMT2/FERMT1/FERMT3, the complex of PARVA/PARVB/PARVG + LIMS2/LIMS1 + ILK, PTK2 and SRC.
  PXN activates ACTG1 group (ACTG1, ACTB, ACTBL2, 102561800 [ACTB_G1], 102568338 [ACTB_G1]).
  VCL activates ACTG1 group.
  TLN2/TLN1 activates ACTG1 group.
  FLNA/FLNB activates ACTG1 group.
  The complex of PARVA/PARVB/PARVG + LIMS2/LIMS1 + ILK activates ACTG1 group and ARHGEF6.
  ARHGEF6 activates RAC1/RAC2/RAC3 and CDC42.
  CDC42 indirectly activates ACTG1 group.
  RAC1/RAC2/RAC3 indirectly activates ACTG1 group.
  ACTN4/ACTN1 activates ACTG1 group.
  SRC activates PIK3R2 group (PIK3R2, PIK3R1, PIK3R3, PIK3CD, PIK3CB, PIK3CA).
  PIK3R2 group indirectly activates AKT3/AKT1/AKT2.
  AKT3/AKT1/AKT2 activates MTOR by phosphorylation.
  PTK2 activates PIK3R2 group.
  ILK inhibits GSK3B by phosphorylation.
  ILK activates AKT3/AKT1/AKT2 by phosphorylation.
  GSK3B inhibits CTNNB1 by phosphorylation.
  CTNNB1 indirectly activates CCND1/CCND2/CCND3.
  EGF group (EGF, VEGFD, VEGFC, HGF, IGF1, PDGFA, PDGFB, PGF, PDGFC, PDGFD, VEGFA) activates EGFR group (EGFR, ERBB2, FLT1, FLT4, IGF1R, KDR, MET, PDGFRA, PDGFRB, 102561001 [FLT1]).
  EGFR group binds NCK2.
  NCK2 binds LIMS2/LIMS1.

[Genes]
  PIK3CD (102564312): phosphatidylinositol-4,5-bisphosphate 3-kinase catalytic subunit delta [K00922; EC 2.7.1.153]
  PIK3CB (102571877): phosphatidylinositol-4,5-bisphosphate 3-kinase catalytic subunit beta [K00922; EC 2.7.1.153]
  PIK3CA (106737094): phosphatidylinositol-4,5-bisphosphate 3-kinase catalytic subunit alpha [K00922; EC 2.7.1.153]
  CTNNB1 (102573542): catenin beta 1 [K02105]
  PIK3R2 (102567863): phosphoinositide-3-kinase regulatory subunit 2 [K02649]
  PIK3R1 (102570922): phosphoinositide-3-kinase regulatory subunit 1 [K02649]
  PIK3R3 (106737141): phosphoinositide-3-kinase regulatory subunit 3 [K02649]
  GSK3B (106737044): glycogen synthase kinase 3 beta [K03083; EC 2.7.11.26]
  VWF (102568241): von Willebrand factor [K03900]
  FGA (102561886): fibrinogen alpha chain [K03903]
  FGB (102566445): fibrinogen beta chain [K03904]
  FGG (102576531): fibrinogen gamma chain [K03905]
  C3 (102561850): complement C3 [K03990]
  102566534: venom factor [K03990]
  EGF (102560233): epidermal growth factor [K04357]
  PDGFA (102568490): platelet derived growth factor subunit A [K04359]
  EGFR (102565209): epidermal growth factor receptor [K04361; EC 2.7.10.1]
  PDGFRA (102575338): platelet derived growth factor receptor alpha [K04363; EC 2.7.10.1]
  RAC1 (102576455): ras-related C3 botulinum toxin substrate 1 (rho family, small GTP binding protein Rac1) [K04392]
  CDC42 (102558748): cell division cycle 42 [K04393]
  FLNA (102573539): filamin A [K04437]
  AKT3 (102558879): AKT serine/threonine kinase 3 [K04456; EC 2.7.11.1]
  AKT1 (102564996): AKT serine/threonine kinase 1 [K04456; EC 2.7.11.1]
  AKT2 (102574794): RAC-beta serine/threonine-protein kinase [K04456; EC 2.7.11.1]
  CCND1 (102563714): cyclin D1 [K04503]
  THBS4 (102573791): thrombospondin 4 [K04659]
  THBS2 (102576627): thrombospondin 2 [K04659]
  COMP (106737012): cartilage oligomeric matrix protein [K04659]
  THBS3 (106737441): thrombospondin-3 [K04659]
  ERBB2 (102561352): erb-b2 receptor tyrosine kinase 2 [K05083; EC 2.7.10.1]
  IGF1R (106736787): insulin like growth factor 1 receptor [K05087; EC 2.7.10.1]
  PDGFRB (102566175): platelet derived growth factor receptor beta [K05089; EC 2.7.10.1]
  102561001: vascular endothelial growth factor receptor kdr-like [K05096; EC 2.7.10.1]
  FLT1 (102566553): fms related tyrosine kinase 1 [K05096; EC 2.7.10.1]
  FLT4 (102567838): fms related tyrosine kinase 4 [K05097; EC 2.7.10.1]
  KDR (102567818): kinase insert domain receptor [K05098; EC 2.7.10.1]
  MET (102568767): MET proto-oncogene, receptor tyrosine kinase [K05099; EC 2.7.10.1]
  VEGFA (102576555): vascular endothelial growth factor A [K05448]
  VEGFD (102569065): vascular endothelial growth factor D [K05449]
  VEGFC (102571219): vascular endothelial growth factor C [K05449]
  PDGFC (102569106): platelet derived growth factor C [K05450]
  PDGFD (102572032): platelet derived growth factor D [K05450]
  IGF1 (102559209): insulin like growth factor 1 [K05459]
  HGF (102564574): hepatocyte growth factor [K05460]
  LAMC1 (102561098): laminin, gamma 1 [K05635]
  LAMB1 (102568782): laminin, beta 1 [K05636]
  LAMA2 (102565892): laminin, alpha 1/2 [K05637]
  LAMA1 (106736709): laminin, alpha 1/2 [K05637]
  102576711: B-cadherin-like [K05689]
  CDH1 (106737158): cadherin 1 [K05689]
  102561800: actin, cytoplasmic type 5 [K05692]
  ACTG1 (102565683): actin, cytoplasmic 2 [K05692]
  102568338: actin, cytoplasmic type 5 [K05692]
  ACTB (102568693): actin beta [K05692]
  ACTBL2 (102571385): actin, beta like 2 [K05692]
  ACTN4 (102573872): actinin alpha 4 [K05699]
  ACTN1 (106736747): actinin alpha 1 [K05699]
  VCL (102569963): vinculin [K05700]
  SRC (102567804): SRC proto-oncogene, non-receptor tyrosine kinase [K05704; EC 2.7.10.2]
  FN1 (102569824): fibronectin 1 [K05717]
  ITGAL (102574904): integrin subunit alpha L [K05718]
  ITGB1 (102575802): integrin subunit beta 1 [K05719]
  PTK2 (106736955): protein tyrosine kinase 2 [K05725; EC 2.7.10.2]
  ARHGEF6 (102574657): Rac/Cdc42 guanine nucleotide exchange factor 6 [K05729]
  PXN (102559351): paxillin [K05760]
  COL1A1 (102565404): collagen type I alpha 1 chain [K06236]
  COL1A2 (102568819): collagen type I alpha 2 chain [K06236]
  COL4A6 (102558085): collagen type IV alpha 6 chain [K06237]
  COL4A5 (102558315): collagen type IV alpha 5 chain [K06237]
  COL4A1 (102558707): collagen alpha-1(IV) chain [K06237]
  COL4A4 (102559838): collagen type IV alpha 4 chain [K06237]
  COL4A3 (102577197): collagen type IV alpha 3 chain [K06237]
  COL4A2 (106736939): collagen alpha-2(IV) chain [K06237]
  COL6A1 (102567053): collagen type VI alpha 1 chain [K06238]
  COL6A2 (102567274): collagen type VI alpha 2 chain [K06238]
  102569986: collagen alpha-6(VI) chain [K06238]
  COL6A6 (102574154): collagen type VI alpha 6 chain [K06238]
  COL6A3 (106736957): collagen type VI alpha 3 chain [K06238]
  LAMA3 (102563156): laminin, alpha 3/5 [K06240]
  LAMA5 (102566563): laminin, alpha 3/5 [K06240]
  LAMA4 (102564492): laminin, alpha 4 [K06241]
  102565881: laminin, beta 2 [K06243]
  LAMB2 (102567932): laminin, beta 2 [K06243]
  LAMB3 (102568796): laminin, beta 3 [K06244]
  LAMB4 (106736754): laminin, beta 4 [K06245]
  LAMC2 (102577248): laminin, gamma 2 [K06246]
  LAMC3 (102568295): laminin, gamma 3 [K06247]
  CHAD (102573229): chondroadherin [K06248]
  RELN (102576118): reelin [K06249; EC 3.4.21.-]
  SPP1 (102569137): secreted phosphoprotein 1 [K06250]
  VTN (102576642): vitronectin [K06251]
  TNXB (102563388): tenascin-X [K06252]
  TNN (102573675): tenascin N [K06252]
  TNR (106736616): tenascin R [K06252]
  TNC (106736863): tenascin C [K06252]
  IBSP (102565828): integrin binding sialoprotein [K06253]
  TLN2 (102565638): talin 2 [K06271]
  TLN1 (102565709): talin-1 [K06271]
  ILK (102559647): integrin-linked kinase [K06272; EC 2.7.11.1]
  PARVA (102560843): parvin alpha [K06275]
  PARVB (102571636): parvin beta [K06275]
  PARVG (102571859): parvin gamma [K06275]
  ITGAM (102569053): integrin subunit alpha M [K06461]
  ITGB2 (102563942): integrin subunit beta 2 [K06464]
  ITGA2B (102570562): integrin subunit alpha 2b [K06476]
  ITGA1 (102575277): integrin subunit alpha 1 [K06480]
  ITGA2 (102562789): integrin subunit alpha 2 [K06481]
  ITGA3 (106736741): integrin subunit alpha 3 [K06482]
  ITGA4 (102564142): integrin subunit alpha 4 [K06483]
  ITGA5 (102563393): integrin subunit alpha 5 [K06484]
  ITGA6 (102565962): integrin subunit alpha 6 [K06485]
  ITGAV (102569658): integrin subunit alpha V [K06487]
  ITGB3 (102570288): integrin subunit beta 3 [K06493]
  ICAM2 (102576680): intercellular adhesion molecule 2 [K06523]
  ITGAE (102563449): integrin subunit alpha E [K06524]
  ITGB4 (102562806): integrin subunit beta 4 [K06525]
  VCAM1 (102570029): vascular cell adhesion molecule 1 [K06527]
  ITGA7 (102571379): integrin subunit alpha 7 [K06583]
  ITGA8 (102574925): integrin subunit alpha 8 [K06584]
  ITGA9 (102575161): integrin subunit alpha 9 [K06585]
  ITGA10 (102572322): integrin alpha-10 [K06586]
  ITGA11 (106736974): integrin subunit alpha 11 [K06587]
  ITGB5 (102563470): integrin subunit beta 5 [K06588]
  ITGB6 (106736963): integrin subunit beta 6 [K06589]
  ITGB8 (102563842): integrin subunit beta 8 [K06591]
  MADCAM1 (102568700): mucosal vascular addressin cell adhesion molecule 1 [K06779]
  NPNT (102576956): nephronectin [K06824]
  FBN1 (102570392): fibrillin 1 [K06825]
  MTOR (102574334): mechanistic target of rapamycin [K07203; EC 2.7.11.1]
  RAC2 (102567702): ras-related C3 botulinum toxin substrate 2 (rho family, small GTP binding protein Rac2) [K07860]
  RAC3 (102563759): ras-related C3 botulinum toxin substrate 3 (rho family, small GTP binding protein Rac3) [K07861]
  COL9A1 (102558702): collagen type IX alpha [K08131]
  COL9A3 (102570843): collagen type IX alpha [K08131]
  COL9A2 (102575507): collagen type IX alpha [K08131]
  CCND2 (102564576): G1/S-specific cyclin-D2 [K10151]
  CCND3 (102560290): G1/S-specific cyclin-D3 [K10152]
  TGFB1 (102567067): transforming growth factor beta 1 [K13375]
  THBS1 (102568233): thrombospondin 1 [K16857]
  PGF (102567693): placental growth factor [K16859]
  FERMT1 (102562244): fermitin family member 1 [K17082]
  FERMT2 (102574087): fermitin family member 2 [K17083]
  FERMT3 (102575222): fermitin family member 3 [K17084]
  PDGFB (102562234): platelet derived growth factor subunit B [K17386]
  COL2A1 (102576638): collagen type II alpha 1 chain [K19719]
  NCK2 (102566343): NCK adaptor protein 2 [K19862]
  DMP1 (106739175): dentin matrix acidic phosphoprotein 1 [K23328]
  LIMS2 (102567672): LIM zinc finger domain containing 2 [K23354]
  LIMS1 (102577361): LIM zinc finger domain containing 1 [K23354]
  FRAS1 (102561197): extracelluar matrix protein FRAS1 [K23379]
  FREM2 (102566850): FRAS1-related extracelluar matrix protein 1/2 [K23380]
  FREM1 (106737000): FRAS1-related extracelluar matrix protein 1/2 [K23380]
  DSPP (102566454): dentin sialophosphoprotein [K23573]
  FLNB (102570042): filamin B [K27392]
